Nitrate reduction (denitrification) in Sneathiella litorea

Class: Nitrogen metabolism. Proteins placed by automatic annotation (unreviewed entries).

Sub-pathway: dinitrogen from nitrate
Step 4 of 4: nitrous-oxide reductase (EC 1.7.2.4). Genes: nosZ (GQE98_08990, A0A6L8W943)
  N2 + 2 Fe(III)-[cytochrome c] + H2O = nitrous oxide + 2 Fe(II)-[cytochrome c] + 2 H(+) [RHEA:43108]
